EMBL GEMs Xenorhabdus japonica DSM 16522: Cysteine Metabolism
Organism: Xenorhabdus japonica DSM 16522
15 reactions and 29 genes.
The model file names no subsystems; reactions are grouped by the subsystem or pathway that their identifiers have in BiGG, VMH, KEGG or MetaCyc, so a group may be only a fragment of its pathway.

reaction | equation | compartment | EC | gene rule | PMID
Alanyl aminopeptidase (cys-gly) | Cys-Gly + H2O -> L-Cysteine + Glycine | cytosol | 3.4.13.18 | WP_092516975.1 or WP_092518737.1 or WP_092518955.1 or WP_092519080.1 or WP_092519087.1 | -
Cysteine synthase  Thiosulfate | O-Acetyl-L-serine + Reduced thioredoxin + Thiosulfate <-> Acetate + L-Cysteine + H+ + Sulfite + Oxidized thioredoxin | cytosol | 2.5.1.47, 2.5.1.49, 4.2.99.8 | WP_092519483.1 | -
Cysteine Desulfhydrase | L-Cysteine + H2O -> Hydrogen sulfide + Ammonium + Pyruvate | cytosol | 4.4.1.8 | WP_092516939.1 or WP_092517135.1 | -
Cysteine synthase | O-Acetyl-L-serine + Hydrogen sulfide -> Acetate + L-Cysteine + H+ | cytosol | 2.5.1.65 | WP_092516970.1 or WP_092518641.1 or WP_092519055.1 or WP_092519059.1 or WP_092519483.1 or WP_092519988.1 | -
Cysteine desulfurase | L-Cysteine -> L-Alanine + Sulfur | cytosol | - | WP_092519087.1 | -
Cysteine synthase | O-Acetyl-L-serine + Hydrogen sulfide -> Acetate + L-Cysteine | cytosol | 2.5.1.47, 2.5.1.65 | WP_092519483.1 | -
Sulfite reductase  NADPH2 | 5 H+ + 3 NADPH + Sulfite -> 3 H2O + Hydrogen sulfide + 3 NADP+ | cytosol | 1.8.1.2 | WP_092519257.1 or (WP_092518837.1 and WP_092518838.1) | -
D-cysteine desulfhydrase | D-Cysteine + H2O -> Hydrogen sulfide + Ammonium + Pyruvate | cytosol | 4.4.1.15 | WP_092516939.1 or WP_092519038.1 | -
Sulfate adenyltransferase | ATP + GTP + H2O + Sulfate -> Adenosine 5'-phosphosulfate + GDP + Phosphate + Diphosphate | cytosol | 2.7.7.4 | WP_092521601.1 or (WP_092518798.1 and WP_092518800.1) | -
Adenylyl-sulfate kinase | Adenosine 5'-phosphosulfate + ATP -> ADP + H+ + 3'-Phosphoadenylyl sulfate | cytosol | 2.7.1.25 | WP_092518803.1 or WP_092519611.1 | -
Phosphoadenylyl-sulfate reductase (thioredoxin) | 3'-Phosphoadenylyl sulfate + Reduced thioredoxin -> 2 H+ + Adenosine 3',5'-bisphosphate + Sulfite + Oxidized thioredoxin | cytosol | 1.8.4.8 | WP_092516692.1 or WP_092518794.1 or (WP_092516692.1 and WP_092518794.1) | -
3',5'-bisphosphate nucleotidase | H2O + Adenosine 3',5'-bisphosphate -> AMP + Phosphate | cytosol | 3.1.3.7 | WP_092516995.1 | -
Phosphoadenylyl-sulfate reductase (glutaredoxin) | Glutaredoxin (reduced) + 3'-Phosphoadenylyl sulfate -> Glutaredoxin (oxidized) + 2 H+ + Adenosine 3',5'-bisphosphate + Sulfite | cytosol | 1.8.4.8 | WP_092518794.1 or WP_092518862.1 or WP_092520043.1 or (WP_092518794.1 and WP_092518862.1) or (WP_092518794.1 and WP_092520043.1) | -
Serine O-acetyltransferase | Acetyl-CoA + L-Serine <-> O-Acetyl-L-serine + CoA | cytosol | 2.3.1.30 | WP_092521097.1 | -
O-acetyl-L-serine sulfhydrylase | O-Acetyl-L-serine + Thiosulfate -> Acetate + S-Sulfo-L-cysteine | cytosol | 2.5.1.47 | WP_092519029.1 or WP_092519059.1 or WP_092519483.1 | -

Genes: WP_092518803.1, WP_092519611.1, WP_092519483.1, WP_092516975.1, WP_092518737.1, WP_092518955.1, WP_092519080.1, WP_092519087.1, WP_092516995.1, WP_092516939.1, WP_092519038.1, WP_092517135.1, WP_092516970.1, WP_092518641.1, WP_092519055.1, WP_092519059.1, WP_092519988.1, WP_092516692.1, WP_092518794.1, WP_092518862.1, WP_092520043.1, WP_092521601.1, WP_092518798.1, WP_092518800.1, WP_092521097.1, WP_092519029.1, WP_092519257.1, WP_092518837.1, WP_092518838.1